Pathway: Thiamine metabolism - Bacteroides caecimuris
KEGG pathway bcae00730
Organism: Bacteroides caecimuris (Prokaryotes > Bacteria > Bacteroidota > Bacteroides)
Derived from the reference map by orthology, which does not show that the pathway is active here.
Only part of this genome's gene assignments is listed here.
Class: Metabolism > Metabolism of cofactors and vitamins

## Thiamine biosynthesis, prokaryotes, AIR (+ DXP/tyrosine) => TMP/TPP (module M00127, partly present)
Step 1: Sulfur-carrier protein => Adenylyl-[sulfur-carrier protein]. Reaction R07459.
Step 2: Adenylyl-[sulfur-carrier protein] => Thiocarboxy-[sulfur-carrier protein]. Reaction R07461.
Step 3: New starting compound: L-Tyrosine => Iminoglycine. L-Tyrosine + S-Adenosyl-L-methionine + Reduced acceptor <=> Iminoglycine + 4-Cresol + 5'-Deoxyadenosine + L-Methionine + Acceptor (R10246, EC 4.1.99.19). Catalysed by 2-iminoacetate synthase: A4V03_09505, A4V03_12785.
Step 4: 1-Deoxy-D-xylulose 5-phosphate + Iminoglycine + Thiocarboxy-[sulfur-carrier protein] => 2-[(2R,5Z)-2-Carboxy-4-methylthiazol-5(2H)-ylidene]ethyl phosphate. 1-Deoxy-D-xylulose 5-phosphate + Iminoglycine + Thiocarboxy-[sulfur-carrier protein] <=> 2-[(2R,5Z)-2-Carboxy-4-methylthiazol-5(2H)-ylidene]ethyl phosphate + Sulfur-carrier protein + 2 H2O (R10247, EC 2.8.1.10). Catalysed by thiazole synthase: A4V03_09495.
Step 5: 2-[(2R,5Z)-2-Carboxy-4-methylthiazol-5(2H)-ylidene]ethyl phosphate => 2-(2-Carboxy-4-methylthiazol-5-yl)ethyl phosphate. Reaction R09977.
Step 6: New starting compound: Aminoimidazole ribotide => 4-Amino-2-methyl-5-(phosphooxymethyl)pyrimidine. Aminoimidazole ribotide + S-Adenosyl-L-methionine <=> 4-Amino-2-methyl-5-(phosphooxymethyl)pyrimidine + 5'-Deoxyadenosine + L-Methionine + Formate + CO (R03472, EC 4.1.99.17). Catalysed by phosphomethylpyrimidine synthase: A4V03_09500.
Step 7: 4-Amino-2-methyl-5-(phosphooxymethyl)pyrimidine => 4-Amino-5-hydroxymethyl-2-methylpyrimidine diphosphate. ATP + 4-Amino-2-methyl-5-(phosphooxymethyl)pyrimidine <=> ADP + 4-Amino-5-hydroxymethyl-2-methylpyrimidine diphosphate (R04509, EC 2.7.4.7). Catalysed by hydroxymethylpyrimidine/phosphomethylpyrimidine kinase: A4V03_08860.
Step 8: 4-Amino-5-hydroxymethyl-2-methylpyrimidine diphosphate + 2-(2-Carboxy-4-methylthiazol-5-yl)ethyl phosphate => Thiamin monophosphate. 4-Amino-5-hydroxymethyl-2-methylpyrimidine diphosphate + 2-(2-Carboxy-4-methylthiazol-5-yl)ethyl phosphate <=> Thiamin monophosphate + Diphosphate + CO2 (R10712, EC 2.5.1.3). Catalysed by thiamine-phosphate pyrophosphorylase: A4V03_09490, A4V03_09515.
Step 9: Thiamin monophosphate => Thiamin diphosphate. ATP + Thiamin monophosphate <=> ADP + Thiamin diphosphate (R00617, EC 2.7.4.16). Catalysed by thiamine-monophosphate kinase: A4V03_14865.

## Thiamine salvage pathway, HMP/HET => TMP (module M00899, partly present)
Step 1: 5-(2-Hydroxyethyl)-4-methylthiazole => 4-Methyl-5-(2-phosphooxyethyl)thiazole. Reaction R04448.
Step 2: New starting compound: 4-Amino-5-hydroxymethyl-2-methylpyrimidine => 4-Amino-2-methyl-5-(phosphooxymethyl)pyrimidine. ATP + 4-Amino-5-hydroxymethyl-2-methylpyrimidine <=> ADP + 4-Amino-2-methyl-5-(phosphooxymethyl)pyrimidine (R03471, EC 2.7.1.49). Catalysed by hydroxymethylpyrimidine/phosphomethylpyrimidine kinase: A4V03_08860.
Step 3: 4-Amino-2-methyl-5-(phosphooxymethyl)pyrimidine => 4-Amino-5-hydroxymethyl-2-methylpyrimidine diphosphate. Reaction R04509 (A4V03_08860), as in step 7 of module M00127.
Step 4: 4-Amino-5-hydroxymethyl-2-methylpyrimidine diphosphate + 4-Methyl-5-(2-phosphooxyethyl)thiazole => Thiamin monophosphate. 4-Amino-5-hydroxymethyl-2-methylpyrimidine diphosphate + 4-Methyl-5-(2-phosphooxyethyl)thiazole <=> Diphosphate + Thiamin monophosphate (R03223, EC 2.5.1.3). Catalysed by thiamine-phosphate pyrophosphorylase: A4V03_09490, A4V03_09515.

## Further reactions
  Thiamin monophosphate => Thiamine. Thiamin monophosphate + H2O <=> Thiamine + Orthophosphate (R02135, EC 3.1.3.1, 3.1.3.100). Catalysed by alkaline phosphatase: A4V03_00655; ribosome biogenesis GTPase / thiamine phosphate phosphatase: A4V03_14240.
  Thiamine => Thiamin diphosphate. ATP + Thiamine <=> AMP + Thiamin diphosphate (R00619, EC 2.7.6.2). Catalysed by thiamine pyrophosphokinase: A4V03_14595.
  Thiamin diphosphate => Thiamin monophosphate. Thiamin diphosphate + H2O <=> Thiamin monophosphate + Orthophosphate (R00615, EC 3.6.1.-). Catalysed by ribosome biogenesis GTPase / thiamine phosphate phosphatase: A4V03_14240.
  Thiamin diphosphate => Thiamin triphosphate. Thiamin diphosphate + ADP <=> Thiamin triphosphate + AMP (R11319, EC 2.7.4.3). Catalysed by adenylate kinase: A4V03_03240.
  D-Glyceraldehyde 3-phosphate + Pyruvate => 1-Deoxy-D-xylulose 5-phosphate. Pyruvate + D-Glyceraldehyde 3-phosphate <=> 1-Deoxy-D-xylulose 5-phosphate + CO2 (R05636, EC 2.2.1.7). Catalysed by 1-deoxy-D-xylulose-5-phosphate synthase: A4V03_02085, A4V03_11200.
